Organism: Pontixanthobacter gangjinensis. Proteins placed by automatic annotation (unreviewed entries).

Sub-pathway: chorismate from D-erythrose 4-phosphate and phosphoenolpyruvate
Step 2 of 7: 3-dehydroquinate synthase (EC 4.2.3.4). Genes: aroB (GRI36_09995, A0A6I4SN82)
  7-phospho-2-dehydro-3-deoxy-D-arabino-heptonate = 3-dehydroquinate + phosphate [RHEA:21968]
Step 3 of 7: 3-dehydroquinate dehydratase (EC 4.2.1.10). Genes: aroQ (GRI36_10885, A0A6I4SNT5)
  3-dehydroquinate = 3-dehydroshikimate + H2O [RHEA:21096]
Step 4 of 7: shikimate dehydrogenase (NADP(+)) (EC 1.1.1.25). Genes: aroE (GRI36_02325, A0A6I4SIP6)
  shikimate + NADP(+) = 3-dehydroshikimate + NADPH + H(+) [RHEA:17737]
Step 5 of 7: shikimate kinase (EC 2.7.1.71). Genes: aroK (GRI36_09990, A0A6I4SRT3)
  shikimate + ATP = 3-phosphoshikimate + ADP + H(+) [RHEA:13121]
Step 6 of 7: 3-phosphoshikimate 1-carboxyvinyltransferase (EC 2.5.1.19). Genes: aroA (GRI36_07680, A0A6I4SLJ6)
  3-phosphoshikimate + phosphoenolpyruvate = 5-O-(1-carboxyvinyl)-3-phosphoshikimate + phosphate [RHEA:21256]
Step 7 of 7: chorismate synthase (EC 4.2.3.5). Genes: aroC (GRI36_04190, A0A6I4SLP0)
  5-O-(1-carboxyvinyl)-3-phosphoshikimate = chorismate + phosphate [RHEA:21020]

Pathway: chorismate biosynthesis (metabolic intermediate biosynthesis) in Pontixanthobacter gangjinensis.
